Reactions with no subsystem in Caryophanon tenue DSM 14152
Subsystem of EMBL GEMs Caryophanon tenue DSM 14152, a genome-scale metabolic model of Caryophanon tenue DSM 14152. It holds 23 reactions and 16 genes.

reaction | equation | compartment | EC | gene rule | PMID
CYSTAi: Cysteine transaminase irreversible | L-Glutamate + Mercaptopyruvate -> 2-Oxoglutarate + L-Cysteine | cytosol | 2.6.1.3 | WP_066547741.1 | -
SCYSSL_1: SCYSSL | 2 Reduced glutathione + S-Sulfo-L-cysteine <-> L-Cysteine + Oxidized glutathione + H+ + Sulfite | cytosol | - | - | -
SHSL1_1: O succinylhomoserine lyase  L cysteine | L-Cysteine + O-Succinyl-L-homoserine -> H+ + Succinate + L Cystathionine | cytosol | - | WP_066547801.1 | -
CYSTL_1: Cystathionine b lyase | H2O + L Cystathionine -> L-Homocysteine + Ammonium + Pyruvate | cytosol | - | WP_066547804.1 | -
Growth: Biomass reaction | 0.000215957 10-Formyltetrahydrofolate + 0.497466 L-Alanine + 0.000215957 S-Adenosyl-L-methionine + 0.286451 L-Arginine + 0.233442 L-Asparagine + 0.233442 L-Aspartate + 52.4155 ATP + 0.00504062 Calcium + 0.00504062 Chloride + 0.000557809 Coenzyme A + 9.68419e-05 Co2+ + 0.129292 CTP + 0.000686609 Cu2+ + 0.0886878 L-Cysteine + 0.0253397 DATP + 0.0261638 DCTP + 0.0261638 DGTP + 0.0253397 DTTP + 0.000215957 Flavin adenine dinucleotide oxidized + 0.00650293 Fe2+ + 0.00756142 Fe3+ + 0.254849 L-Glutamine + 0.254849 L-Glutamate + 0.59329 Glycine + 0.208303 GTP + 47.0666 H2O + 0.0917461 L-Histidine + 0.281354 L-Isoleucine + 0.189029 Potassium + 0.436303 L-Leucine + 0.332324 L-Lysine + 0.148832 L-Methionine + 0.00840103 Magnesium + 0.000215957 5,10-Methylenetetrahydrofolate + 0.000669178 Mn2+ + 9.68419e-05 Menaquinol 8 + 0.00177318 Nicotinamide adenine dinucleotide + 0.000432883 Nicotinamide adenine dinucleotide phosphate + 0.179414 L-Phenylalanine + 0.214074 L-Proline + 0.000215957 Pyridoxal 5'-phosphate + 0.000215957 Riboflavin + 0.208977 L-Serine + 0.004201 Sulfate + 0.000215957 5,6,7,8-Tetrahydrofolate + 0.000215957 Thiamine diphosphate + 0.245675 L-Threonine + 0.0550478 L-Tryptophan + 0.133541 L-Tyrosine + 0.0968419 Undecaprenyl-diphospho-N-acetylmuramoyl-(N-acetylglucosamine)-L-ala-D-glu-meso-2,6-diaminopimeloyl-D-ala-D-ala + 0.139553 UTP + 0.409798 L-Valine + 0.000330231 Zinc -> 52.2462 ADP + 52.2462 H+ + 52.242 Phosphate + 0.749462 Diphosphate | cytosol | - | - | -
ECOAH5_2: 3 hydroxyacyl CoA dehydratase  3 hydroxydodecanoyl CoA | (S)-3-Hydroxydodecanoyl-CoA <-> H2O + Trans Dodec 2 enoyl CoA | cytosol | - | WP_066542187.1 or WP_083998299.1 | -
FLDO: NAD(P)H-flavin oxidoreductase | Reduced FMN + Nicotinamide adenine dinucleotide phosphate -> FMN + H+ + Nicotinamide adenine dinucleotide phosphate - reduced | cytosol | 1.5.1.39 | WP_066546839.1 | -
HACD1_2: 3 hydroxyacyl CoA dehydrogenase  acetoacetyl CoA | Acetoacetyl-CoA + H+ + Nicotinamide adenine dinucleotide - reduced <-> Nicotinamide adenine dinucleotide + S 3 Hydroxybutyryl CoA | cytosol | - | WP_066544798.1 or WP_066547024.1 | -
ECOAH1_2: 3 hydroxyacyl CoA dehydratase  3 hydroxybutanoyl CoA | S 3 Hydroxybutyryl CoA <-> Crotonoyl-CoA + H2O | cytosol | - | WP_066542187.1 or WP_083998299.1 | -
ICH: IMP cyclohydrolase | 5-Formamido-1-(5-phospho-D-ribosyl)imidazole-4-carboxamide -> H2O + IMP | cytosol | 3.5.4.10 | WP_066544247.1 | -
KARA1i: Acetohydroxy acid isomeroreductase | (S)-2-Acetolactate + H+ + Nicotinamide adenine dinucleotide phosphate - reduced -> (R)-2,3-Dihydroxy-3-methylbutanoate + Nicotinamide adenine dinucleotide phosphate | cytosol | 1.1.1.86 | WP_066547770.1 | -
KAT2: 3-ketoacyl-CoA thiolase | 3-Oxohexanoyl-CoA + Coenzyme A -> Acetyl-CoA + Butanoyl-CoA | cytosol | 2.3.1.9 | WP_066542129.1 | -
HMGCOASi: Hydroxymethylglutaryl CoA synthase (ir) | Acetoacetyl-CoA + Acetyl-CoA + H2O -> Coenzyme A + H+ + Hydroxymethylglutaryl CoA | cytosol | 2.3.3.10 | - | -
KAT3: 3-ketoacyl-CoA thiolase | 3-Oxooctanoyl-CoA + Coenzyme A -> Acetyl-CoA + Hexanoyl-CoA (n-C6:0CoA) | cytosol | 2.3.1.9 | WP_066542129.1 | -
KAT4: 3-ketoacyl-CoA thiolase | 3-Oxodecanoyl-CoA + Coenzyme A -> Acetyl-CoA + Octanoyl-CoA (n-C8:0CoA) | cytosol | 2.3.1.9 | WP_066542129.1 | -
KAT5: 3-ketoacyl-CoA thiolase | 3-Oxododecanoyl-CoA + Coenzyme A -> Acetyl-CoA + Decanoyl-CoA (n-C10:0CoA) | cytosol | 2.3.1.9 | WP_066542129.1 | -
KAT6: 3-ketoacyl-CoA thiolase | 3-Oxotetradecanoyl-CoA + Coenzyme A -> Acetyl-CoA + Dodecanoyl-CoA (n-C12:0CoA) | cytosol | 2.3.1.9 | WP_066542129.1 | -
KAT7: 3-ketoacyl-CoA thiolase | 3-Oxohexadecanoyl-CoA + Coenzyme A -> Acetyl-CoA + Tetradecanoyl-CoA (n-C14:0CoA) | cytosol | 2.3.1.9 | WP_066542129.1 | -
NCTPPRT: Nicotinate phosphoribosyltransferase | Nicotinate D-ribonucleotide + Diphosphate <-> H+ + Nicotinate + 5-Phospho-alpha-D-ribose 1-diphosphate | cytosol | - | WP_066548496.1 | -
OP4ENH3 | H2O + 2-Oxopent-4-enoate -> 4-Hydroxy-2-oxopentanoate | cytosol | 4.2.1.80 | WP_066544380.1 | -
HOPNTAL3 | 4-Hydroxy-2-oxopentanoate -> Acetaldehyde + Pyruvate | cytosol | 4.1.3.39 | WP_066545872.1 | -
PGK_1: Phosphoglycerate kinase | 3-Phospho-D-glyceroyl phosphate + ADP <-> 3-Phospho-D-glycerate + ATP | cytosol | - | WP_066543753.1 | -
PGM_1: Phosphoglycerate mutase | 3-Phospho-D-glycerate <-> D-Glycerate 2-phosphate | cytosol | 5.4.2.12 | WP_066543746.1 | -